Polypeptide chain elongation in Aspergillus versicolor CBS 583.65

Class: Protein biosynthesis. Proteins placed by automatic annotation (unreviewed entries).

Member. Genes: ASPVEDRAFT_33312 (A0A1L9Q037)
  ATP + H2O = ADP + phosphate + H(+) [RHEA:13065]
Other members. Genes: MEF1 (ASPVEDRAFT_132581, A0A1L9PLJ0)
